Peptidoglycan biosynthesis in Gluconacetobacter diazotrophicus PA1 5

Class: Cell wall biogenesis. Proteins placed by automatic annotation (unreviewed entries).

Member: D-alanine--D-alanine ligase (EC 6.3.2.4); UDP-N-acetylmuramate dehydrogenase (EC 1.3.1.98). Genes: murB (GDI3193, A9H0J6)
  2 D-alanine + ATP = D-alanyl-D-alanine + ADP + phosphate + H(+) [RHEA:11224]
  UDP-N-acetyl-alpha-D-muramate + NADP(+) = UDP-N-acetyl-3-O-(1-carboxyvinyl)-alpha-D-glucosamine + NADPH + H(+) [RHEA:12248]
Member: UDP-N-acetylmuramoyl-L-alanine--D-glutamate ligase (EC 6.3.2.9). Genes: murD (GDI3189, A9H0I3)
  UDP-N-acetyl-alpha-D-muramoyl-L-alanine + D-glutamate + ATP = UDP-N-acetyl-alpha-D-muramoyl-L-alanyl-D-glutamate + ADP + phosphate + H(+) [RHEA:16429]
Member: UDP-N-acetylmuramoyl-L-alanyl-D-glutamate--2,6-diaminopimelate ligase (EC 6.3.2.13). Genes: murE (GDI3186, A9H0H5)
  UDP-N-acetyl-alpha-D-muramoyl-L-alanyl-D-glutamate + meso-2,6-diaminopimelate + ATP = UDP-N-acetyl-alpha-D-muramoyl-L-alanyl-gamma-D-glutamyl-meso-2,6-diaminopimelate + ADP + phosphate + H(+) [RHEA:23676]
Member: peptidoglycan glycosyltransferase (EC 2.4.99.28). Genes: mrcA (GDI1381, A9HF62), merD (GDI2333, A9HM88)
  [GlcNAc-(1->4)-Mur2Ac(oyl-L-Ala-gamma-D-Glu-L-Lys-D-Ala-D-Ala)](n)-di-trans,octa-cis-undecaprenyl diphosphate + beta-D-GlcNAc-(1->4)-Mur2Ac(oyl-L-Ala-gamma-D-Glu-L-Lys-D-Ala-D-Ala)-di-trans,octa-cis-undecaprenyl diphosphate = [GlcNAc-(1->4)-Mur2Ac(oyl-L-Ala-gamma-D-Glu-L-Lys-D-Ala-D-Ala)](n+1)-di-trans,octa-cis-undecaprenyl diphosphate + di-trans,octa-cis-undecaprenyl diphosphate + H(+) [RHEA:23708]
Member: UDP-N-acetylmuramoyl-tripeptide--D-alanyl-D-alanine ligase (EC 6.3.2.10). Genes: murF (GDI3187, A9H0H7)
  D-alanyl-D-alanine + UDP-N-acetyl-alpha-D-muramoyl-L-alanyl-gamma-D-glutamyl-meso-2,6-diaminopimelate + ATP = UDP-N-acetyl-alpha-D-muramoyl-L-alanyl-gamma-D-glutamyl-meso-2,6-diaminopimeloyl-D-alanyl-D-alanine + ADP + phosphate + H(+) [RHEA:28374]
Member: undecaprenyldiphospho-muramoylpentapeptide beta-N-acetylglucosaminyltransferase (EC 2.4.1.227). Genes: murG (GDI3191, A9H0J0)
  di-trans,octa-cis-undecaprenyl diphospho-N-acetyl-alpha-D-muramoyl-L-alanyl-D-glutamyl-meso-2,6-diaminopimeloyl-D-alanyl-D-alanine + UDP-N-acetyl-alpha-D-glucosamine = di-trans,octa-cis-undecaprenyl diphospho-[N-acetyl-alpha-D-glucosaminyl-(1->4)]-N-acetyl-alpha-D-muramoyl-L-alanyl-D-glutamyl-meso-2,6-diaminopimeloyl-D-alanyl-D-alanine + UDP + H(+) [RHEA:31227]
Other members. Genes: dacA (GDI1797, A9HI96), murJ (GDI2078, A9HKB9)
